# RNA processing > RNA surveillance > exosome complex > EXO9 core complex

Organism: Trochodendron aralioides
Source: MapMan bin assignment (PLAZA 5.0)

RNA processing > RNA surveillance > exosome complex > EXO9 core complex > component RRP40 (1):
TAR374G0909

RNA processing > RNA surveillance > exosome complex > EXO9 core complex > component RRP41 (2):
- TAR375G0239
- TAR636G1595

RNA processing > RNA surveillance > exosome complex > EXO9 core complex > component RRP42 (1):
TAR629G0143

RNA processing > RNA surveillance > exosome complex > EXO9 core complex > component RRP43 (1):
- TAR633G2397

RNA processing > RNA surveillance > exosome complex > EXO9 core complex > component RRP45 (1):
- TAR626G0501

RNA processing > RNA surveillance > exosome complex > EXO9 core complex > component RRP46 (2):
- TAR626G1708
- TAR636G0460

RNA processing > RNA surveillance > exosome complex > EXO9 core complex > component RRP4 (1):
TAR633G0251

RNA processing > RNA surveillance > exosome complex > EXO9 core complex > component CSL4 (1):
TAR365G0867

RNA processing > RNA surveillance > exosome complex > EXO9 core complex > component MTR3/RRP41L (1):
- TAR369G0123

Identifier: 16.4.1.1
Parent bin: RNA processing > RNA surveillance > exosome complex
Child terms with annotated genes: RNA processing > RNA surveillance > exosome complex > EXO9 core complex > component RRP40 (1); RNA processing > RNA surveillance > exosome complex > EXO9 core complex > component RRP41 (2); RNA processing > RNA surveillance > exosome complex > EXO9 core complex > component RRP42 (1); RNA processing > RNA surveillance > exosome complex > EXO9 core complex > component RRP43 (1); RNA processing > RNA surveillance > exosome complex > EXO9 core complex > component RRP45 (1); RNA processing > RNA surveillance > exosome complex > EXO9 core complex > component RRP46 (2); RNA processing > RNA surveillance > exosome complex > EXO9 core complex > component RRP4 (1); RNA processing > RNA surveillance > exosome complex > EXO9 core complex > component CSL4 (1); RNA processing > RNA surveillance > exosome complex > EXO9 core complex > component MTR3/RRP41L (1)
